Organism: Mycolicibacterium rhodesiae. Proteins placed by automatic annotation (unreviewed entries).

Other members. Genes: efp (BST42_27700, A0A1X0IIG1)

Pathway: polypeptide chain elongation (protein biosynthesis) in Mycolicibacterium rhodesiae.
